Fatty Acid Metabolism in Desulfovibrio bastinii DSM 16055
Subsystem of EMBL GEMs Desulfovibrio bastinii DSM 16055, a genome-scale metabolic model of Desulfovibrio bastinii DSM 16055. It holds 5 reactions.
The model file names no subsystems; reactions are grouped by the subsystem or pathway that their identifiers have in BiGG, VMH, KEGG or MetaCyc, so a group may be only a fragment of its pathway.

reaction | equation | compartment | EC | gene rule | PMID
FAO1: Fatty acid oxidation (tetradecanoate) | ATP + 7 Coenzyme A + 6 Flavin adenine dinucleotide oxidized + 6 H2O + 6 Nicotinamide adenine dinucleotide + Tetradecanoate (n-C14:0) => 7 Acetyl-CoA + AMP + 6 Flavin adenine dinucleotide reduced + 6 H+ + 6 Nicotinamide adenine dinucleotide - reduced + Diphosphate | cytosol | - | - | -
FAO10 | ATP + 9 Coenzyme A + 7 Flavin adenine dinucleotide oxidized + 8 H2O + 8 Nicotinamide adenine dinucleotide + Octadecenoate (n-C18:1) => 9 Acetyl-CoA + AMP + 7 Flavin adenine dinucleotide reduced + 8 H+ + 8 Nicotinamide adenine dinucleotide - reduced + Diphosphate | cytosol | - | - | -
FAO11 | ATP + 8 Coenzyme A + 6 Flavin adenine dinucleotide oxidized + 7 H2O + Hexadecenoate (n-C16:1) + 7 Nicotinamide adenine dinucleotide => 8 Acetyl-CoA + AMP + 6 Flavin adenine dinucleotide reduced + 7 H+ + 7 Nicotinamide adenine dinucleotide - reduced + Diphosphate | cytosol | - | - | -
FAO2: Fatty acid oxidation (n-C16:0) | ATP + 8 Coenzyme A + 7 Flavin adenine dinucleotide oxidized + 7 H2O + Hexadecanoate (n-C16:0) + 7 Nicotinamide adenine dinucleotide => 8 Acetyl-CoA + AMP + 7 Flavin adenine dinucleotide reduced + 7 H+ + 7 Nicotinamide adenine dinucleotide - reduced + Diphosphate | cytosol | - | - | -
FAO3: Fatty acid oxidation (octadecanoate) | ATP + 9 Coenzyme A + 8 Flavin adenine dinucleotide oxidized + 8 H2O + 8 Nicotinamide adenine dinucleotide + Octadecanoate (n-C18:0) => 9 Acetyl-CoA + AMP + 8 Flavin adenine dinucleotide reduced + 8 H+ + 8 Nicotinamide adenine dinucleotide - reduced + Diphosphate | cytosol | - | - | -